EMBL GEMs Chryseobacterium indologenes CI 885: Aromatic Acid Breakdown
Organism: Chryseobacterium indologenes CI 885
3 reactions and 2 genes.
The model file names no subsystems; reactions are grouped by the subsystem or pathway that their identifiers have in BiGG, VMH, KEGG or MetaCyc, so a group may be only a fragment of its pathway.

- H+ [periplasm] + 3 Hydroxyphenylacetic acid [periplasm] => H+ [cytosol] + 3 Hydroxyphenylacetic acid [cytosol]. HPA permease, encoded by WP_062698157.1.
- H+ + NADH + O2 + 3 Hydroxyphenylacetic acid => H2O + NAD+ + 3-4-Dihydroxyphenylacetate in the cytosol. HPA monooxygenase (EC 1.14.14.9), no gene assigned.
- Phenylacetic acid [extracellular space] <=> Phenylacetic acid [periplasm]. Phenylacetic acid transport via outer membrane porin, encoded by WP_062697696.1.

Genes: WP_062698157.1, WP_062697696.1